Pentose phosphate pathway in Treponema maltophilum ATCC 51939
Subsystem of EMBL GEMs Treponema maltophilum ATCC 51939, a genome-scale metabolic model of Treponema maltophilum ATCC 51939. It holds 8 reactions and 10 genes.
The model file names no subsystems; reactions are grouped by the subsystem or pathway that their identifiers have in BiGG, VMH, KEGG or MetaCyc, so a group may be only a fragment of its pathway.

- 2-Dehydro-3-deoxy-D-gluconate 6-phosphate → Glyceraldehyde 3-phosphate + Pyruvate in the cytosol. 2-dehydro-3-deoxy-phosphogluconate aldolase (EC 4.1.2.55), encoded by WP_016524745.1.
- Alpha-D-Ribose 5-phosphate + D-Xylulose 5-phosphate ⇌ Glyceraldehyde 3-phosphate + Sedoheptulose 7-phosphate in the cytosol. Transketolase (EC 2.2.1.1), encoded by WP_016526166.1 or (WP_016525944.1 and WP_016525945.1).
- D-Erythrose 4-phosphate + D-Xylulose 5-phosphate ⇌ D-Fructose 6-phosphate + Glyceraldehyde 3-phosphate in the cytosol. Transketolase (EC 2.2.1.1), encoded by WP_016526166.1 or (WP_016525944.1 and WP_016525945.1).
- ATP + Sedoheptulose 7-phosphate → ADP + H+ + Sedoheptulose 1,7-bisphosphate in the cytosol. Phosphofructokinase (s7p) (EC 2.7.1.11), encoded by WP_040846910.1.
- Sedoheptulose 1,7-bisphosphate ⇌ Dihydroxyacetone phosphate + D-Erythrose 4-phosphate in the cytosol. Sedoheptulose 1,7-bisphosphate D-glyceraldehyde-3-phosphate-lyase (EC 4.1.2.13), encoded by WP_016524315.1.
- D-Glucose 6-phosphate ⇌ Beta D glucose 6 phosphate in the cytosol. Glucose 6 phosphate isomerase (EC 5.3.1.9), encoded by WP_016524938.1.
- Alpha-D-Ribose 5-phosphate ⇌ D-Ribulose 5-phosphate in the cytosol. Ribose-5-phosphate isomerase (EC 5.3.1.6), encoded by WP_002692357.1 or WP_016524535.1.
- D-Ribulose 5-phosphate ⇌ D-Xylulose 5-phosphate in the cytosol. Ribulose 5-phosphate 3-epimerase (EC 5.1.3.1), encoded by WP_040846235.1.